Organism: Homo sapiens
Evidence: text mining, prediction, high-throughput screens or automatic expansion of pathway diagrams; not curated as such by hand

Text-mined or predicted regulation:
1. Transcription factors without a cited paper, each regulates transcription of [this gene product]: E2F2 [RegNetwork, TRED, DoRothEA confidence D]; MYC, SIN3A [ENCODE-proximal]; SNAPC4 [ReMap, DoRothEA confidence D]; ZNF263 [ENCODE-proximal, PAZAR, DoRothEA confidence D]

Target: TAF5L
Identifier: O75529
Protein name: TAF5-like RNA polymerase II p300/CBP-associated factor-associated factor 65 kDa subunit 5L